ecHumanGEM (ecModels, model): Transport reactions (part 10 of 33)
Organism: Homo sapiens
8134 reactions and 608 genes.

- alanine [cytosol] → alanine [peroxisome]. HMR 4790, no gene assigned.
- alanine [peroxisome] → alanine [cytosol]. (reversible), no gene assigned.
- alanine [cytosol] + cystine [extracellular] → alanine [extracellular] + cystine [cytosol]. Transport of L-Cystine in Exchange of L-Alanine by B0, +At Transporter, encoded by SLC7A9 and SLC3A1.
- alanine [extracellular] + cysteine [cytosol] → alanine [cytosol] + cysteine [extracellular]. (reversible), encoded by SLC7A5.
- alanine [cytosol] + H+ [cytosol] → alanine [lysosome] + H+ [lysosome]. L-Alanine Reversible Transport via Proton Symport, Lysosomal (reversible), encoded by SLC36A1.
- alanine [lysosome] → alanine [cytosol]. HMR_5064, encoded by SLC36A1.
- alanine [lysosome] + H+ [lysosome] → alanine [cytosol] + H+ [cytosol]. L-Alanine Reversible Transport via Proton Symport, Lysosomal, encoded by SLC36A1.
- cysteine [extracellular] → cysteine [cytosol]. HMR_5084, encoded by (SLC7A8 and SLC3A2) or SLC7A2 or SLC7A5 or SLC36A1 or SLC7A10 or SLC7A1 or SLC43A1 or SLC7A7 or SLC7A3 or SLC43A2.
- cysteine [cytosol] + glycine [extracellular] → cysteine [extracellular] + glycine [cytosol]. HMR_5465, encoded by (SLC7A8 and SLC3A2) or SLC7A5.
- cysteine [extracellular] + leucine [cytosol] → cysteine [cytosol] + leucine [extracellular]. HMR_5550, encoded by SLC7A9 and SLC3A1.
- cysteine [cytosol] + glutamine [extracellular] → cysteine [extracellular] + glutamine [cytosol]. HMR_5492, encoded by (SLC7A10 and SLC3A2) or (SLC7A5 and SLC3A2).
- asparagine [cytosol] + cysteine [extracellular] → asparagine [extracellular] + cysteine [cytosol]. HMR_5552, encoded by SLC7A5.
- asparagine [extracellular] → asparagine [cytosol]. HMR_5088, encoded by (SLC7A8 and SLC3A2) or SLC7A2 or SLC7A5 or SLC36A1 or SLC7A1 or SLC43A1 or SLC7A7 or SLC7A3 or SLC43A2.
- asparagine [cytosol] + glycine [extracellular] → asparagine [extracellular] + glycine [cytosol]. HMR_5468, encoded by SLC7A5.
- asparagine [extracellular] + Na+ [extracellular] → asparagine [cytosol] + Na+ [cytosol]. HMR_5311, encoded by SLC6A15 or SLC38A1 or SLC38A2 or SLC38A4 or SLC6A14.
- asparagine [cytosol] + glutamine [extracellular] → asparagine [extracellular] + glutamine [cytosol]. HMR_5495, encoded by SLC7A5.
- asparagine [extracellular] + H+ [cytosol] + 2 Na+ [extracellular] → asparagine [cytosol] + H+ [extracellular] + 2 Na+ [cytosol]. HMR_5313, encoded by SLC38A5 or SLC38A3.
- asparagine [cytosol] + serine [extracellular] → asparagine [extracellular] + serine [cytosol]. HMR_5507, encoded by SLC7A5.
- asparagine [extracellular] + glycine [cytosol] + Na+ [extracellular] → asparagine [cytosol] + glycine [extracellular] + Na+ [cytosol]. HMR_5752, encoded by SLC7A6.
- asparagine [cytosol] + methionine [extracellular] → asparagine [extracellular] + methionine [cytosol]. HMR_5518, encoded by SLC7A5.
- asparagine [extracellular] + glutamine [cytosol] + Na+ [extracellular] → asparagine [cytosol] + glutamine [extracellular] + Na+ [cytosol]. HMR_5754, encoded by SLC7A6 or SLC1A5.
- asparagine [cytosol] + tryptophan [extracellular] → asparagine [extracellular] + tryptophan [cytosol]. HMR_5528, encoded by SLC7A5 or ABCA1.
- asparagine [extracellular] + Na+ [extracellular] + serine [cytosol] → asparagine [cytosol] + Na+ [cytosol] + serine [extracellular]. HMR_5755, encoded by SLC7A6 or SLC1A5.
- asparagine [cytosol] + phenylalanine [extracellular] → asparagine [extracellular] + phenylalanine [cytosol]. HMR_5537, encoded by SLC7A5 or ABCA1.
- asparagine [extracellular] + methionine [cytosol] + Na+ [extracellular] → asparagine [cytosol] + methionine [extracellular] + Na+ [cytosol]. HMR_5756, encoded by SLC7A6.
- asparagine [cytosol] + tyrosine [extracellular] → asparagine [extracellular] + tyrosine [cytosol]. HMR_5545, encoded by SLC7A5.
- asparagine [extracellular] + Na+ [extracellular] + tryptophan [cytosol] → asparagine [cytosol] + Na+ [cytosol] + tryptophan [extracellular]. HMR_5757, encoded by SLC7A6.
- asparagine [cytosol] + leucine [extracellular] → asparagine [extracellular] + leucine [cytosol]. HMR_5558, encoded by SLC7A5.
- asparagine [extracellular] + Na+ [extracellular] + phenylalanine [cytosol] → asparagine [cytosol] + Na+ [cytosol] + phenylalanine [extracellular]. HMR_5758, encoded by SLC7A6.
- asparagine [cytosol] + proline [extracellular] → asparagine [extracellular] + proline [cytosol]. HMR_5563, encoded by SLC7A5.
- asparagine [extracellular] + Na+ [extracellular] + tyrosine [cytosol] → asparagine [cytosol] + Na+ [cytosol] + tyrosine [extracellular]. HMR_5759, encoded by SLC7A6.
- asparagine [cytosol] + valine [extracellular] → asparagine [extracellular] + valine [cytosol]. HMR_5568, encoded by SLC7A5.
- asparagine [extracellular] + cysteine [cytosol] + Na+ [extracellular] → asparagine [cytosol] + cysteine [extracellular] + Na+ [cytosol]. HMR_5760, encoded by SLC7A6 or SLC1A5.
- asparagine [cytosol] + threonine [extracellular] → asparagine [extracellular] + threonine [cytosol]. HMR_5569, encoded by SLC7A5.
- asparagine [extracellular] + leucine [cytosol] + Na+ [extracellular] → asparagine [cytosol] + leucine [extracellular] + Na+ [cytosol]. HMR_5761, encoded by SLC7A6.
- asparagine [cytosol] + homoserine [extracellular] → asparagine [extracellular] + homoserine [cytosol]. HMR_5570, encoded by SLC7A5.
- asparagine [extracellular] + Na+ [extracellular] + proline [cytosol] → asparagine [cytosol] + Na+ [cytosol] + proline [extracellular]. HMR_5762, encoded by SLC7A6.
- asparagine [cytosol] + isoleucine [extracellular] → asparagine [extracellular] + isoleucine [cytosol]. HMR_5571, encoded by SLC7A5.
- asparagine [extracellular] + Na+ [extracellular] + valine [cytosol] → asparagine [cytosol] + Na+ [cytosol] + valine [extracellular]. HMR_5763, encoded by SLC7A6.
- asparagine [cytosol] + glycine [extracellular] + Na+ [extracellular] → asparagine [extracellular] + glycine [cytosol] + Na+ [cytosol]. HMR_5597, encoded by SLC7A6 or SLC7A5.
- asparagine [extracellular] + Na+ [extracellular] + threonine [cytosol] → asparagine [cytosol] + Na+ [cytosol] + threonine [extracellular]. HMR_5764, encoded by SLC7A6 or SLC1A5.
- asparagine [cytosol] + glutamine [extracellular] + Na+ [extracellular] → asparagine [extracellular] + glutamine [cytosol] + Na+ [cytosol]. HMR_5627, encoded by SLC7A6 or SLC1A5.
- asparagine [extracellular] + homoserine [cytosol] + Na+ [extracellular] → asparagine [cytosol] + homoserine [extracellular] + Na+ [cytosol]. HMR_5765, encoded by SLC7A6.
- asparagine [cytosol] + Na+ [extracellular] + serine [extracellular] → asparagine [extracellular] + Na+ [cytosol] + serine [cytosol]. HMR_5642, encoded by SLC7A6 or SLC1A5.
- asparagine [extracellular] + isoleucine [cytosol] + Na+ [extracellular] → asparagine [cytosol] + isoleucine [extracellular] + Na+ [cytosol]. HMR_5766, encoded by SLC7A6.
- asparagine [cytosol] + methionine [extracellular] + Na+ [extracellular] → asparagine [extracellular] + methionine [cytosol] + Na+ [cytosol]. HMR_5657, encoded by SLC7A6 or SLC7A5.
- asparagine [extracellular] + lysine [cytosol] + Na+ [extracellular] → asparagine [cytosol] + lysine [extracellular] + Na+ [cytosol]. HMR_5882, encoded by SLC7A6.
- asparagine [cytosol] + Na+ [extracellular] + tryptophan [extracellular] → asparagine [extracellular] + Na+ [cytosol] + tryptophan [cytosol]. HMR_5672, encoded by SLC7A6 or SLC7A5.
- arginine [cytosol] + asparagine [extracellular] + Na+ [extracellular] → arginine [extracellular] + asparagine [cytosol] + Na+ [cytosol]. HMR_5883, encoded by SLC7A6.
- arginine [extracellular] → arginine [cytosol]. HMR_5068, encoded by SLC7A2 or SLC38A4 or SLC7A1 or SLC7A3.
- arginine [cytosol] + lysine [extracellular] → arginine [extracellular] + lysine [cytosol]. HMR_5578, encoded by SLC7A6 or SLC7A5 or SLC3A2.
- arginine [extracellular] + glycine [cytosol] → arginine [cytosol] + glycine [extracellular]. HMR_5923, encoded by SLC7A9 and SLC7A6 and SLC3A1.
- arginine [cytosol] + ornithine [extracellular] → arginine [extracellular] + ornithine [cytosol]. HMR_5582, encoded by SLC7A6 or SLC7A5.
- arginine [extracellular] + glutamine [cytosol] → arginine [cytosol] + glutamine [extracellular]. HMR_5925, encoded by SLC7A9 and SLC7A6 and SLC3A1.
- arginine [cytosol] + histidine [extracellular] → arginine [extracellular] + histidine [cytosol]. HMR_5583, encoded by SLC7A6 or SLC7A5.
- arginine [extracellular] + serine [cytosol] → arginine [cytosol] + serine [extracellular]. HMR_5926, encoded by SLC7A9 and SLC7A6 and SLC3A1.
- arginine [cytosol] + citrulline [extracellular] → arginine [extracellular] + citrulline [cytosol]. HMR_5584, encoded by SLC7A6 or SLC7A5.
- arginine [extracellular] + methionine [cytosol] → arginine [cytosol] + methionine [extracellular]. HMR_5927, encoded by SLC7A9 and SLC7A6 and SLC3A1.
- arginine [cytosol] + glycine [extracellular] + Na+ [extracellular] → arginine [extracellular] + glycine [cytosol] + Na+ [cytosol]. HMR_5828, encoded by SLC7A6.
- arginine [extracellular] + tryptophan [cytosol] → arginine [cytosol] + tryptophan [extracellular]. HMR_5928, encoded by SLC7A9 and SLC7A6 and SLC3A1.
- arginine [cytosol] + glutamine [extracellular] + Na+ [extracellular] → arginine [extracellular] + glutamine [cytosol] + Na+ [cytosol]. HMR_5838, encoded by SLC7A6.
- arginine [extracellular] + phenylalanine [cytosol] → arginine [cytosol] + phenylalanine [extracellular]. HMR_5929, encoded by SLC7A9 and SLC7A6 and SLC3A1.
- arginine [cytosol] + Na+ [extracellular] + serine [extracellular] → arginine [extracellular] + Na+ [cytosol] + serine [cytosol]. HMR_5843, encoded by SLC7A6.
- arginine [extracellular] + tyrosine [cytosol] → arginine [cytosol] + tyrosine [extracellular]. HMR_5930, encoded by SLC7A9 and SLC7A6 and SLC3A1.
- arginine [cytosol] + methionine [extracellular] + Na+ [extracellular] → arginine [extracellular] + methionine [cytosol] + Na+ [cytosol]. HMR_5848, encoded by SLC7A6.
- arginine [extracellular] + cysteine [cytosol] → arginine [cytosol] + cysteine [extracellular]. HMR_5931, encoded by SLC7A9 and SLC7A6 and SLC3A1.
- arginine [cytosol] + Na+ [extracellular] + tryptophan [extracellular] → arginine [extracellular] + Na+ [cytosol] + tryptophan [cytosol]. HMR_5853, encoded by SLC7A6.
- arginine [extracellular] + leucine [cytosol] → arginine [cytosol] + leucine [extracellular]. HMR_5932, encoded by SLC7A9 and SLC7A6 and SLC3A1.
- arginine [cytosol] + Na+ [extracellular] + phenylalanine [extracellular] → arginine [extracellular] + Na+ [cytosol] + phenylalanine [cytosol]. HMR_5858, encoded by SLC7A6.
- arginine [extracellular] + proline [cytosol] → arginine [cytosol] + proline [extracellular]. HMR_5933, encoded by SLC7A9 and SLC7A6 and SLC3A1.
- arginine [cytosol] + Na+ [extracellular] + tyrosine [extracellular] → arginine [extracellular] + Na+ [cytosol] + tyrosine [cytosol]. HMR_5863, encoded by SLC7A6.
- arginine [extracellular] + asparagine [cytosol] → arginine [cytosol] + asparagine [extracellular]. HMR_5934, encoded by SLC7A9 and SLC7A6 and SLC3A1.
- arginine [cytosol] + cysteine [extracellular] + Na+ [extracellular] → arginine [extracellular] + cysteine [cytosol] + Na+ [cytosol]. HMR_5868, encoded by SLC7A6.
- arginine [extracellular] + valine [cytosol] → arginine [cytosol] + valine [extracellular]. HMR_5935, encoded by SLC7A9 and SLC7A6 and SLC3A1.
- arginine [cytosol] + leucine [extracellular] + Na+ [extracellular] → arginine [extracellular] + leucine [cytosol] + Na+ [cytosol]. HMR_5873, encoded by SLC7A6 or SLC7A7 or SLC3A2.
- arginine [extracellular] + threonine [cytosol] → arginine [cytosol] + threonine [extracellular]. HMR_5936, encoded by SLC7A9 and SLC7A6 and SLC3A1.
- arginine [cytosol] + Na+ [extracellular] + proline [extracellular] → arginine [extracellular] + Na+ [cytosol] + proline [cytosol]. HMR_5878, encoded by SLC7A6.
- arginine [extracellular] + homoserine [cytosol] → arginine [cytosol] + homoserine [extracellular]. HMR_5937, encoded by SLC7A9 and SLC7A6 and SLC3A1.
- arginine [cytosol] + Na+ [extracellular] + valine [extracellular] → arginine [extracellular] + Na+ [cytosol] + valine [cytosol]. HMR_5888, encoded by SLC7A6.
- arginine [extracellular] + isoleucine [cytosol] → arginine [cytosol] + isoleucine [extracellular]. HMR_5938, encoded by SLC7A9 and SLC7A6 and SLC3A1.
- arginine [cytosol] + Na+ [extracellular] + threonine [extracellular] → arginine [extracellular] + Na+ [cytosol] + threonine [cytosol]. HMR_5893, encoded by SLC7A6.
- arginine [extracellular] + Na+ [extracellular] → arginine [cytosol] + Na+ [cytosol]. HMR_8629, encoded by SLC6A14.
- arginine [cytosol] + homoserine [extracellular] + Na+ [extracellular] → arginine [extracellular] + homoserine [cytosol] + Na+ [cytosol]. HMR_5898, encoded by SLC7A6.
- arginine [extracellular] + chloride [extracellular] + 2 Na+ [extracellular] → arginine [cytosol] + chloride [cytosol] + 2 Na+ [cytosol]. HMR_9592, encoded by SLC6A9 or SLC6A14.
- arginine [cytosol] + isoleucine [extracellular] + Na+ [extracellular] → arginine [extracellular] + isoleucine [cytosol] + Na+ [cytosol]. HMR_5903, encoded by SLC7A6.
- arginine [extracellular] + chloride [extracellular] + Na+ [extracellular] → arginine [cytosol] + chloride [cytosol] + Na+ [cytosol]. Arginine Transport by B0At3, encoded by CLTRN and SLC6A18.
- arginine [cytosol] + lysine [mitochondria] + H+ [inner mitochondria] → arginine [mitochondria] + H+ [mitochondria] + lysine [cytosol]. HMR_6299, encoded by SLC25A2.
- arginine [mitochondria] + lysine [cytosol] + H+ [inner mitochondria] → arginine [cytosol] + H+ [mitochondria] + lysine [mitochondria]. HMR_6300, encoded by SLC25A2.
- arginine [cytosol] + ornithine [mitochondria] + H+ [inner mitochondria] → arginine [mitochondria] + H+ [mitochondria] + ornithine [cytosol]. HMR_6308, encoded by SLC25A15 or SLC25A2.
- arginine [mitochondria] + ornithine [cytosol] + H+ [inner mitochondria] → arginine [cytosol] + H+ [mitochondria] + ornithine [mitochondria]. HMR_6307, encoded by SLC25A15 or SLC25A2.
- arginine [cytosol] + histidine [mitochondria] + H+ [inner mitochondria] → arginine [mitochondria] + H+ [mitochondria] + histidine [cytosol]. HMR_6310, encoded by SLC25A2.
- arginine [mitochondria] + H+ [cytosol] + histidine [cytosol] → arginine [cytosol] + H+ [mitochondria] + histidine [mitochondria]. HMR_6309, encoded by SLC25A2.
- arginine [cytosol] + citrulline [mitochondria] + H+ [inner mitochondria] → arginine [mitochondria] + citrulline [cytosol] + H+ [mitochondria]. HMR_6312, encoded by SLC25A2.
- arginine [mitochondria] + citrulline [cytosol] + H+ [cytosol] → arginine [cytosol] + citrulline [mitochondria] + H+ [mitochondria]. HMR_6311, encoded by SLC25A2.
- arginine [cytosol] + H+ [inner mitochondria] → arginine [mitochondria] + H+ [mitochondria]. HMR_6323, encoded by SLC25A15 or SLC25A2.
- arginine [mitochondria] + H+ [cytosol] → arginine [cytosol] + H+ [mitochondria]. HMR_6324, encoded by SLC25A15 or SLC25A2.
- arginine [cytosol] + H+ [mitochondria] → arginine [mitochondria] + H+ [cytosol]. Arginine Mitochondrial Transport via Ornithine Carrier (EC 4.3.2.1), encoded by SLC25A15 or SLC25A2.
- arginine [mitochondria] + H+ [cytosol] → arginine [cytosol] + H+ [mitochondria]. Arginine Mitochondrial Transport via Ornithine Carrier (reversible) (EC 4.3.2.1), encoded by SLC25A15 or SLC25A2.
- arginine [cytosol] + glutamine [extracellular] + H+ [extracellular] → arginine [extracellular] + glutamine [cytosol] + H+ [cytosol]. Transport of Glutamine by Y+Lat1 Or Y+Lat2 with Symporter of H, encoded by (SLC7A6 and SLC3A2) or (SLC7A7 and SLC3A2).
- arginine [extracellular] + putrescine [cytosol] → arginine [cytosol] + putrescine [extracellular]. Putrescine Export via Putrescine/Arginine Exchanger (EC 3.6.3.44), encoded by SLC7A7 and SLC3A2.
- arginine [cytosol] + histidine [extracellular] + Na+ [extracellular] → arginine [extracellular] + histidine [cytosol] + Na+ [cytosol]. Transport of L-Histidine by Y+Lat1 Or Y+Lat2 Transporters, encoded by (SLC7A6 and SLC3A2) or (SLC7A7 and SLC3A2).
- arginine [extracellular] + N1-acetylspermidine [cytosol] → arginine [cytosol] + N1-acetylspermidine [extracellular]. Transport by Y+Lat-2 into Extracellular Space, encoded by SLC7A6 and SLC3A2.
- arginine [cytosol] + H+ [extracellular] + histidine [extracellular] → arginine [extracellular] + H+ [cytosol] + histidine [cytosol]. Transport of Histidine by Y+Lat1 Or Y+Lat2 with Symporter of H, encoded by (SLC7A6 and SLC3A2) or (SLC7A7 and SLC3A2).
- arginine [extracellular] + lysine [cytosol] → arginine [cytosol] + lysine [extracellular]. (reversible), encoded by SLC7A6 or SLC7A5 or SLC3A2.
- arginine [cytosol] + H+ [extracellular] + leucine [extracellular] → arginine [extracellular] + H+ [cytosol] + leucine [cytosol]. Transport of Leucine by Y+Lat1 Or Y+Lat2 with Symporter of H, encoded by (SLC7A6 and SLC3A2) or (SLC7A7 and SLC3A2).
- arginine [extracellular] + ornithine [cytosol] → arginine [cytosol] + ornithine [extracellular]. (reversible), encoded by SLC7A6 or SLC7A5.
- arginine [cytosol] + H+ [extracellular] + methionine [extracellular] → arginine [extracellular] + H+ [cytosol] + methionine [cytosol]. Transport of Methionine by Y+Lat1 Or Y+Lat2 with Symporter of H, encoded by (SLC7A6 and SLC3A2) or (SLC7A7 and SLC3A2).
- arginine [extracellular] + histidine [cytosol] → arginine [cytosol] + histidine [extracellular]. (reversible), encoded by SLC7A6 or SLC7A5.
- arginine [cytosol] + H+ [extracellular] + phenylalanine [extracellular] → arginine [extracellular] + H+ [cytosol] + phenylalanine [cytosol]. Transport of Phenylalanine by Y+Lat1 Or Y+Lat2 with Symport of H, encoded by (SLC7A6 and SLC3A2) or (SLC7A7 and SLC3A2).
- arginine [extracellular] + citrulline [cytosol] → arginine [cytosol] + citrulline [extracellular]. (reversible), encoded by SLC7A6 or SLC7A5.
- citrulline [extracellular] + H+ [extracellular] + ornithine [cytosol] → citrulline [cytosol] + H+ [cytosol] + ornithine [extracellular]. HMR_4995, no gene assigned.
- citrulline [cytosol] → citrulline [extracellular]. HMR_4849, encoded by SLC7A2.
- citrulline [extracellular] + glycine [cytosol] → citrulline [cytosol] + glycine [extracellular]. HMR_5971, encoded by SLC7A9 and SLC7A6 and SLC3A1.
- citrulline [cytosol] + lysine [extracellular] → citrulline [extracellular] + lysine [cytosol]. HMR_5581, encoded by SLC7A6 or SLC7A5.
- citrulline [extracellular] + glutamine [cytosol] → citrulline [cytosol] + glutamine [extracellular]. HMR_5973, encoded by SLC7A9 and SLC7A6 and SLC3A1.
- citrulline [cytosol] + histidine [extracellular] → citrulline [extracellular] + histidine [cytosol]. HMR_5586, encoded by SLC7A6 or SLC7A5.
- citrulline [extracellular] + serine [cytosol] → citrulline [cytosol] + serine [extracellular]. HMR_5974, encoded by SLC7A9 and SLC7A6 and SLC3A1.
- citrulline [cytosol] + glycine [extracellular] + Na+ [extracellular] → citrulline [extracellular] + glycine [cytosol] + Na+ [cytosol]. HMR_5831, encoded by SLC7A6.
- citrulline [extracellular] + methionine [cytosol] → citrulline [cytosol] + methionine [extracellular]. HMR_5975, encoded by SLC7A9 and SLC7A6 and SLC3A1.
- citrulline [cytosol] + glutamine [extracellular] + Na+ [extracellular] → citrulline [extracellular] + glutamine [cytosol] + Na+ [cytosol]. HMR_5841, encoded by SLC7A6.
- citrulline [extracellular] + tryptophan [cytosol] → citrulline [cytosol] + tryptophan [extracellular]. HMR_5976, encoded by SLC7A9 and SLC7A6 and SLC3A1.
- citrulline [cytosol] + Na+ [extracellular] + serine [extracellular] → citrulline [extracellular] + Na+ [cytosol] + serine [cytosol]. HMR_5846, encoded by SLC7A6.
- citrulline [extracellular] + phenylalanine [cytosol] → citrulline [cytosol] + phenylalanine [extracellular]. HMR_5977, encoded by SLC7A9 and SLC7A6 and SLC3A1.
- citrulline [cytosol] + methionine [extracellular] + Na+ [extracellular] → citrulline [extracellular] + methionine [cytosol] + Na+ [cytosol]. HMR_5851, encoded by SLC7A6.
- citrulline [extracellular] + tyrosine [cytosol] → citrulline [cytosol] + tyrosine [extracellular]. HMR_5978, encoded by SLC7A9 and SLC7A6 and SLC3A1.
- citrulline [cytosol] + Na+ [extracellular] + tryptophan [extracellular] → citrulline [extracellular] + Na+ [cytosol] + tryptophan [cytosol]. HMR_5856, encoded by SLC7A6.
- citrulline [extracellular] + cysteine [cytosol] → citrulline [cytosol] + cysteine [extracellular]. HMR_5979, encoded by SLC7A9 and SLC7A6 and SLC3A1.
- citrulline [cytosol] + Na+ [extracellular] + phenylalanine [extracellular] → citrulline [extracellular] + Na+ [cytosol] + phenylalanine [cytosol]. HMR_5861, encoded by SLC7A6.
- citrulline [extracellular] + leucine [cytosol] → citrulline [cytosol] + leucine [extracellular]. HMR_5980, encoded by SLC7A9 and SLC7A6 and SLC3A1.
- citrulline [cytosol] + Na+ [extracellular] + tyrosine [extracellular] → citrulline [extracellular] + Na+ [cytosol] + tyrosine [cytosol]. HMR_5866, encoded by SLC7A6.
- citrulline [extracellular] + proline [cytosol] → citrulline [cytosol] + proline [extracellular]. HMR_5981, encoded by SLC7A9 and SLC7A6 and SLC3A1.
- citrulline [cytosol] + cysteine [extracellular] + Na+ [extracellular] → citrulline [extracellular] + cysteine [cytosol] + Na+ [cytosol]. HMR_5871, encoded by SLC7A6.
- asparagine [cytosol] + citrulline [extracellular] → asparagine [extracellular] + citrulline [cytosol]. HMR_5982, encoded by SLC7A9 and SLC7A6 and SLC3A1.
- asparagine [extracellular] + Na+ [extracellular] + ornithine [cytosol] → asparagine [cytosol] + Na+ [cytosol] + ornithine [extracellular]. HMR_5884, encoded by SLC7A6.
- asparagine [cytosol] + Na+ [extracellular] + phenylalanine [extracellular] → asparagine [extracellular] + Na+ [cytosol] + phenylalanine [cytosol]. HMR_5687, encoded by SLC7A6.
- asparagine [extracellular] + histidine [cytosol] + Na+ [extracellular] → asparagine [cytosol] + histidine [extracellular] + Na+ [cytosol]. HMR_5885, encoded by SLC7A6.
- asparagine [cytosol] + Na+ [extracellular] + tyrosine [extracellular] → asparagine [extracellular] + Na+ [cytosol] + tyrosine [cytosol]. HMR_5702, encoded by SLC7A6.
- asparagine [extracellular] + citrulline [cytosol] + Na+ [extracellular] → asparagine [cytosol] + citrulline [extracellular] + Na+ [cytosol]. HMR_5886, encoded by SLC7A6.
- asparagine [cytosol] + cysteine [extracellular] + Na+ [extracellular] → asparagine [extracellular] + cysteine [cytosol] + Na+ [cytosol]. HMR_5717, encoded by SLC7A6 or SLC1A5 or SLC1A4.
- asparagine [extracellular] + H+ [cytosol] + Na+ [extracellular] → asparagine [cytosol] + H+ [extracellular] + Na+ [cytosol]. HMR_6382, encoded by SLC38A5 or SLC38A1 or SLC38A2 or SLC38A4 or SLC6A14.
- asparagine [cytosol] + leucine [extracellular] + Na+ [extracellular] → asparagine [extracellular] + leucine [cytosol] + Na+ [cytosol]. HMR_5732, encoded by SLC7A6.
- asparagine [extracellular] + chloride [extracellular] + 2 Na+ [extracellular] → asparagine [cytosol] + chloride [cytosol] + 2 Na+ [cytosol]. Transport of L-Asparagine by Atb0 Transporter, encoded by SLC6A14.
- asparagine [cytosol] + Na+ [extracellular] + proline [extracellular] → asparagine [extracellular] + Na+ [cytosol] + proline [cytosol]. HMR_5747, encoded by SLC7A6.
- asparagine [extracellular] + chloride [extracellular] + Na+ [extracellular] → asparagine [cytosol] + chloride [cytosol] + Na+ [cytosol]. Asparagine Transport by B0At3, encoded by CLTRN and SLC6A18.
- asparagine [cytosol] + Na+ [extracellular] + valine [extracellular] → asparagine [extracellular] + Na+ [cytosol] + valine [cytosol]. HMR_5778, encoded by SLC7A6.
- asparagine [extracellular] + glycine [cytosol] → asparagine [cytosol] + glycine [extracellular]. (reversible), encoded by SLC7A5.
- asparagine [cytosol] + Na+ [extracellular] + threonine [extracellular] → asparagine [extracellular] + Na+ [cytosol] + threonine [cytosol]. HMR_5793, encoded by SLC7A6 or SLC1A5.
- asparagine [extracellular] + glutamine [cytosol] → asparagine [cytosol] + glutamine [extracellular]. (reversible), encoded by SLC7A5.
- asparagine [cytosol] + homoserine [extracellular] + Na+ [extracellular] → asparagine [extracellular] + homoserine [cytosol] + Na+ [cytosol]. HMR_5808, encoded by SLC7A6.
- asparagine [extracellular] + serine [cytosol] → asparagine [cytosol] + serine [extracellular]. (reversible), encoded by SLC7A5.
- asparagine [cytosol] + isoleucine [extracellular] + Na+ [extracellular] → asparagine [extracellular] + isoleucine [cytosol] + Na+ [cytosol]. HMR_5823, encoded by SLC7A6.
- asparagine [extracellular] + methionine [cytosol] → asparagine [cytosol] + methionine [extracellular]. (reversible), encoded by SLC7A5.
- asparagine [cytosol] + lysine [extracellular] → asparagine [extracellular] + lysine [cytosol]. HMR_5918, encoded by SLC7A9 and SLC7A6 and SLC3A1.
- asparagine [extracellular] + tryptophan [cytosol] → asparagine [cytosol] + tryptophan [extracellular]. (reversible), encoded by SLC7A5 or ABCA1.
- asparagine [cytosol] + ornithine [extracellular] → asparagine [extracellular] + ornithine [cytosol]. HMR_5950, encoded by SLC7A9 and SLC7A6 and SLC3A1.
- asparagine [extracellular] + phenylalanine [cytosol] → asparagine [cytosol] + phenylalanine [extracellular]. (reversible), encoded by SLC7A5 or ABCA1.
- asparagine [cytosol] + histidine [extracellular] → asparagine [extracellular] + histidine [cytosol]. HMR_5966, encoded by SLC7A9 and SLC7A6 and SLC3A1.
- asparagine [extracellular] + tyrosine [cytosol] → asparagine [cytosol] + tyrosine [extracellular]. (reversible), encoded by SLC7A5.
- asparagine [cytosol] → asparagine [mitochondria]. HMR_5096, no gene assigned.
- alanine [extracellular] + asparagine [cytosol] → alanine [cytosol] + asparagine [extracellular]. (reversible), encoded by SLC7A5.
- asparagine [extracellular] + cysteine [cytosol] → asparagine [cytosol] + cysteine [extracellular]. (reversible), encoded by SLC7A5.
- cysteine [extracellular] + glycine [cytosol] + Na+ [extracellular] → cysteine [cytosol] + glycine [extracellular] + Na+ [cytosol]. HMR_5707, encoded by SLC7A6.
- cysteine [cytosol] + serine [extracellular] → cysteine [extracellular] + serine [cytosol]. HMR_5504, encoded by SLC7A5.
- cysteine [extracellular] + glutamine [cytosol] + Na+ [extracellular] → cysteine [cytosol] + glutamine [extracellular] + Na+ [cytosol]. HMR_5709, encoded by SLC7A6 or SLC1A5 or SLC1A4.
- cysteine [cytosol] + methionine [extracellular] → cysteine [extracellular] + methionine [cytosol]. HMR_5515, encoded by SLC7A5.
- cysteine [extracellular] + Na+ [extracellular] + serine [cytosol] → cysteine [cytosol] + Na+ [cytosol] + serine [extracellular]. HMR_5710, encoded by SLC7A6 or SLC1A5 or SLC1A4.
- cysteine [cytosol] + tryptophan [extracellular] → cysteine [extracellular] + tryptophan [cytosol]. HMR_5525, encoded by SLC7A5.
- cysteine [extracellular] + methionine [cytosol] + Na+ [extracellular] → cysteine [cytosol] + methionine [extracellular] + Na+ [cytosol]. HMR_5711, encoded by SLC7A6.
- cysteine [cytosol] + phenylalanine [extracellular] → cysteine [extracellular] + phenylalanine [cytosol]. HMR_5534, encoded by SLC7A5 or ABCA1.
- cysteine [extracellular] + Na+ [extracellular] + tryptophan [cytosol] → cysteine [cytosol] + Na+ [cytosol] + tryptophan [extracellular]. HMR_5712, encoded by SLC7A6.
- cysteine [cytosol] + tyrosine [extracellular] → cysteine [extracellular] + tyrosine [cytosol]. HMR_5542, encoded by SLC7A5.
- cysteine [extracellular] + Na+ [extracellular] + phenylalanine [cytosol] → cysteine [cytosol] + Na+ [cytosol] + phenylalanine [extracellular]. HMR_5713, encoded by SLC7A6.
- cysteine [cytosol] + proline [extracellular] → cysteine [extracellular] + proline [cytosol]. HMR_5551, encoded by SLC7A5.
- cysteine [extracellular] + Na+ [extracellular] + tyrosine [cytosol] → cysteine [cytosol] + Na+ [cytosol] + tyrosine [extracellular]. HMR_5714, encoded by SLC7A6.
- cysteine [cytosol] + valine [extracellular] → cysteine [extracellular] + valine [cytosol]. HMR_5553, encoded by SLC7A5.
- cysteine [extracellular] + leucine [cytosol] + Na+ [extracellular] → cysteine [cytosol] + leucine [extracellular] + Na+ [cytosol]. HMR_5715, encoded by SLC7A6.
- cysteine [cytosol] + threonine [extracellular] → cysteine [extracellular] + threonine [cytosol]. HMR_5554, encoded by SLC7A5.
- cysteine [extracellular] + Na+ [extracellular] + proline [cytosol] → cysteine [cytosol] + Na+ [cytosol] + proline [extracellular]. HMR_5716, encoded by SLC7A6.
- cysteine [cytosol] + homoserine [extracellular] → cysteine [extracellular] + homoserine [cytosol]. HMR_5555, encoded by SLC7A5.
- cysteine [extracellular] + Na+ [extracellular] + valine [cytosol] → cysteine [cytosol] + Na+ [cytosol] + valine [extracellular]. HMR_5718, encoded by SLC7A6.
- cysteine [cytosol] + isoleucine [extracellular] → cysteine [extracellular] + isoleucine [cytosol]. HMR_5556, encoded by SLC7A5.
- cysteine [extracellular] + Na+ [extracellular] + threonine [cytosol] → cysteine [cytosol] + Na+ [cytosol] + threonine [extracellular]. HMR_5719, encoded by SLC7A6 or SLC1A5 or SLC1A4 or SLC7A11.
- cysteine [cytosol] + glycine [extracellular] + Na+ [extracellular] → cysteine [extracellular] + glycine [cytosol] + Na+ [cytosol]. HMR_5594, encoded by SLC7A6 or SLC7A5.
- cysteine [extracellular] + homoserine [cytosol] + Na+ [extracellular] → cysteine [cytosol] + homoserine [extracellular] + Na+ [cytosol]. HMR_5720, encoded by SLC7A6.
- cysteine [cytosol] + glutamine [extracellular] + Na+ [extracellular] → cysteine [extracellular] + glutamine [cytosol] + Na+ [cytosol]. HMR_5624, encoded by SLC7A6 or SLC1A5.
- cysteine [extracellular] + isoleucine [cytosol] + Na+ [extracellular] → cysteine [cytosol] + isoleucine [extracellular] + Na+ [cytosol]. HMR_5721, encoded by SLC7A6.
- cysteine [cytosol] + Na+ [extracellular] + serine [extracellular] → cysteine [extracellular] + Na+ [cytosol] + serine [cytosol]. HMR_5639, encoded by SLC7A6 or SLC1A5 or SLC1A4.
- cysteine [extracellular] + lysine [cytosol] + Na+ [extracellular] → cysteine [cytosol] + lysine [extracellular] + Na+ [cytosol]. HMR_5867, encoded by SLC7A6.
- cysteine [cytosol] + methionine [extracellular] + Na+ [extracellular] → cysteine [extracellular] + methionine [cytosol] + Na+ [cytosol]. HMR_5654, encoded by SLC7A6 or SLC7A5.
- cysteine [extracellular] + Na+ [extracellular] + ornithine [cytosol] → cysteine [cytosol] + Na+ [cytosol] + ornithine [extracellular]. HMR_5869, encoded by SLC7A6.
- cysteine [cytosol] + Na+ [extracellular] + tryptophan [extracellular] → cysteine [extracellular] + Na+ [cytosol] + tryptophan [cytosol]. HMR_5669, encoded by SLC7A6 or SLC7A5.
- cysteine [extracellular] + histidine [cytosol] + Na+ [extracellular] → cysteine [cytosol] + histidine [extracellular] + Na+ [cytosol]. HMR_5870, encoded by SLC7A6.
- cysteine [cytosol] + Na+ [extracellular] + phenylalanine [extracellular] → cysteine [extracellular] + Na+ [cytosol] + phenylalanine [cytosol]. HMR_5684, encoded by SLC7A6.
- cysteine [extracellular] + Na+ [extracellular] → cysteine [cytosol] + Na+ [cytosol]. HMR_6377, encoded by SLC6A15 or SLC1A5 or SLC1A4 or SLC38A4 or SLC6A19 or SLC6A14.
- cysteine [cytosol] + Na+ [extracellular] + tyrosine [extracellular] → cysteine [extracellular] + Na+ [cytosol] + tyrosine [cytosol]. HMR_5699, encoded by SLC7A6.
- chloride [extracellular] + cysteine [extracellular] + 2 Na+ [extracellular] → chloride [cytosol] + cysteine [cytosol] + 2 Na+ [cytosol]. HMR_9599, encoded by SLC6A9 or SLC6A14.
- cysteine [cytosol] + leucine [extracellular] + Na+ [extracellular] → cysteine [extracellular] + leucine [cytosol] + Na+ [cytosol]. HMR_5730, encoded by SLC7A6.
- cysteine [extracellular] + H+ [cytosol] + Na+ [extracellular] → cysteine [cytosol] + H+ [extracellular] + Na+ [cytosol]. Transport of L-Cysteine with Symport of Sodium And Antiport of Proton by Snat5 Transporter, encoded by SLC38A5.
- cysteine [cytosol] + Na+ [extracellular] + proline [extracellular] → cysteine [extracellular] + Na+ [cytosol] + proline [cytosol]. HMR_5745, encoded by SLC7A6.
- chloride [extracellular] + cysteine [extracellular] + Na+ [extracellular] → chloride [cytosol] + cysteine [cytosol] + Na+ [cytosol]. Cysteine Transport by B0At3, encoded by CLTRN and SLC6A18.
- cysteine [cytosol] + Na+ [extracellular] + valine [extracellular] → cysteine [extracellular] + Na+ [cytosol] + valine [cytosol]. HMR_5775, encoded by SLC7A6.
- cysteine [extracellular] + glycine [cytosol] → cysteine [cytosol] + glycine [extracellular]. (reversible), encoded by (SLC7A8 and SLC3A2) or SLC7A5.
- cysteine [cytosol] + Na+ [extracellular] + threonine [extracellular] → cysteine [extracellular] + Na+ [cytosol] + threonine [cytosol]. HMR_5790, encoded by SLC7A6 or SLC1A5 or SLC1A4.
- cysteine [extracellular] + glutamine [cytosol] → cysteine [cytosol] + glutamine [extracellular]. (reversible), encoded by (SLC7A10 and SLC3A2) or (SLC7A5 and SLC3A2).
- cysteine [cytosol] + homoserine [extracellular] + Na+ [extracellular] → cysteine [extracellular] + homoserine [cytosol] + Na+ [cytosol]. HMR_5805, encoded by SLC7A6.
- cysteine [extracellular] + serine [cytosol] → cysteine [cytosol] + serine [extracellular]. (reversible), encoded by SLC7A5.
- cysteine [cytosol] + isoleucine [extracellular] + Na+ [extracellular] → cysteine [extracellular] + isoleucine [cytosol] + Na+ [cytosol]. HMR_5820, encoded by SLC7A6.
- cysteine [extracellular] + methionine [cytosol] → cysteine [cytosol] + methionine [extracellular]. (reversible), encoded by SLC7A5.
- cysteine [cytosol] + lysine [extracellular] → cysteine [extracellular] + lysine [cytosol]. HMR_5915, encoded by SLC7A9 and SLC7A6 and SLC3A1.
- cysteine [extracellular] + tryptophan [cytosol] → cysteine [cytosol] + tryptophan [extracellular]. (reversible), encoded by SLC7A5.
- cysteine [cytosol] + ornithine [extracellular] → cysteine [extracellular] + ornithine [cytosol]. HMR_5947, encoded by SLC7A9 and SLC7A6 and SLC3A1.
- cysteine [extracellular] + phenylalanine [cytosol] → cysteine [cytosol] + phenylalanine [extracellular]. (reversible), encoded by SLC7A5 or ABCA1.
- cysteine [cytosol] + histidine [extracellular] → cysteine [extracellular] + histidine [cytosol]. HMR_5963, encoded by SLC7A9 and SLC7A6 and SLC3A1.
- cysteine [extracellular] + tyrosine [cytosol] → cysteine [cytosol] + tyrosine [extracellular]. (reversible), encoded by SLC7A5.
- cysteine [cytosol] → cysteine [mitochondria]. HMR_5121, no gene assigned.
- cysteine [cytosol] + H+ [extracellular] + Na+ [cytosol] → cysteine [extracellular] + H+ [cytosol] + Na+ [extracellular]. Transport of L-Cysteine with Symport of Sodium And Antiport of Proton by Snat5 Transporter (reversible), encoded by SLC38A5.
- cysteine [extracellular] + proline [cytosol] → cysteine [cytosol] + proline [extracellular]. (reversible), encoded by SLC7A5.
- Na+ [extracellular] + proline [extracellular] → Na+ [cytosol] + proline [cytosol]. HMR_5322, encoded by SLC6A7 or SLC6A15 or SLC38A1 or SLC38A2 or SLC38A4 or SLC6A20.
- proline [cytosol] → proline [extracellular]. HMR_5087, encoded by SLC7A2 or SLC7A8 or SLC7A5 or SLC36A1 or SLC7A1 or SLC43A1 or SLC7A7 or SLC7A3 or SLC43A2.
- glycine [cytosol] + proline [extracellular] → glycine [extracellular] + proline [cytosol]. HMR_5467, encoded by SLC7A5.
- glycine [extracellular] → glycine [cytosol]. HMR_5076, encoded by (SLC7A8 and SLC3A2) or SLC7A2 or SLC7A5 or SLC36A1 or SLC7A10 or SLC7A1 or SLC43A1 or SLC7A7 or SLC6A18 or SLC7A3 or SLC43A2.
- glycine [cytosol] + serine [extracellular] → glycine [extracellular] + serine [cytosol]. HMR_5460, encoded by SLC7A5 or SLC7A10 or SLC3A2.
- glycine [extracellular] + Na+ [extracellular] → glycine [cytosol] + Na+ [cytosol]. HMR_5320, encoded by SLC38A1 or SLC38A2 or SLC38A4 or SLC6A19 or SLC6A14.
- glycine [cytosol] + methionine [extracellular] → glycine [extracellular] + methionine [cytosol]. HMR_5461, encoded by SLC7A5.
- glutamine [cytosol] + glycine [extracellular] → glutamine [extracellular] + glycine [cytosol]. HMR_5459, encoded by SLC7A5.
- glutamine [extracellular] + Na+ [extracellular] → glutamine [cytosol] + Na+ [cytosol]. HMR_5308, encoded by SLC6A15 or SLC1A5 or SLC38A1 or SLC38A2 or SLC38A4 or SLC6A19 or SLC6A14.
- glutamine [cytosol] → glutamine [extracellular]. HMR_5078, encoded by (SLC7A8 and SLC3A2) or SLC7A2 or SLC7A5 or SLC36A1 or SLC7A1 or SLC43A1 or SLC7A7 or SLC7A3 or SLC43A2.
- glutamine [extracellular] + H+ [cytosol] + 2 Na+ [extracellular] → glutamine [cytosol] + H+ [extracellular] + 2 Na+ [cytosol]. HMR_5310, encoded by SLC38A5 or SLC38A3.
- glutamine [cytosol] + serine [extracellular] → glutamine [extracellular] + serine [cytosol]. HMR_5487, encoded by SLC7A5 or SLC7A10 or SLC3A2.
- glutamine [extracellular] + glycine [cytosol] + Na+ [extracellular] → glutamine [cytosol] + glycine [extracellular] + Na+ [cytosol]. HMR_5617, encoded by SLC7A6 or SLC7A5.
- glutamine [cytosol] + methionine [extracellular] → glutamine [extracellular] + methionine [cytosol]. HMR_5488, encoded by SLC7A5.
- glutamine [extracellular] + Na+ [extracellular] + serine [cytosol] → glutamine [cytosol] + Na+ [cytosol] + serine [extracellular]. HMR_5619, encoded by SLC7A6 or SLC1A5.
- glutamine [cytosol] + tryptophan [extracellular] → glutamine [extracellular] + tryptophan [cytosol]. HMR_5489, encoded by SLC7A5.
- glutamine [extracellular] + methionine [cytosol] + Na+ [extracellular] → glutamine [cytosol] + methionine [extracellular] + Na+ [cytosol]. HMR_5620, encoded by SLC7A6 or SLC7A5.
- glutamine [cytosol] + phenylalanine [extracellular] → glutamine [extracellular] + phenylalanine [cytosol]. HMR_5490, encoded by SLC7A5.
- glutamine [extracellular] + Na+ [extracellular] + tryptophan [cytosol] → glutamine [cytosol] + Na+ [cytosol] + tryptophan [extracellular]. HMR_5621, encoded by SLC7A6 or SLC7A5.
- glutamine [cytosol] + tyrosine [extracellular] → glutamine [extracellular] + tyrosine [cytosol]. HMR_5491, encoded by SLC7A5.